PpGpp biosynthesis in Idiomarina ramblicola

Class: Purine metabolism. Proteins placed by automatic annotation (unreviewed entries).

Sub-pathway: ppGpp from GDP
Step 1 of 1: guanosine-3',5'-bis(diphosphate) 3'-diphosphatase (EC 3.1.7.2). Genes: CWI78_10865 (A0A432YUK9)
  guanosine 3',5'-bis(diphosphate) + H2O = GDP + diphosphate + H(+) [RHEA:14253]
